Glutathione biosynthesis in Aspergillus oryzae
Subsystem of pAo_NRRL_3483 (panAsp-GEM), a genome-scale metabolic model of Aspergillus oryzae. It holds 9 reactions and 22 genes.

1. Gamma-Glutamylcysteine synthetase, EC 6.3.2.2
   ATP + L-cysteine + L-glutamate => ADP + gamma-L-glutamyl-L-cysteine + phosphate  (cytoplasm)
   Genes: cluster_4138

2. Glutathione synthetase, EC 6.3.2.3
   ATP + gamma-L-glutamyl-L-cysteine + glycine => ADP + phosphate + glutathione  (cytoplasm)
   Genes: cluster_7335 or cluster_7860

3. Gamma-glutamyltranspeptidase, EC 2.3.2.2
   L-alanine + glutathione => L-gamma-glutamyl-L-alanine + L-cysteinylglycine  (cytoplasm)
   Genes: cluster_1181 or cluster_222 or cluster_5584

4. Gamma-glutamylcyclotransferase, EC 2.3.2.4
   L-gamma-glutamyl-L-alanine => 5-oxo-L-proline + L-alanine  (cytoplasm)

5. 5-oxo-L-prolinase, EC 3.5.2.9
   5-oxo-L-proline + ATP + 2 H2O => ADP + L-glutamate + phosphate  (cytoplasm)
   Genes: cluster_104 or cluster_348 or cluster_652

6. Cysteinylglycinase aminopeptidase, EC 3.4.11.2
   L-cysteinylglycine + H2O => L-cysteine + glycine  (cytoplasm)

7. Glutathione peroxidase, EC 1.11.1.9
   hydrogen peroxide + 2 glutathione => 2 H2O + oxidized glutathione  (cytoplasm)
   Genes: cluster_14357

8. Glutathione reductase, EC 1.6.4.2, 1.8.1.7
   NADPH + oxidized glutathione => 2 glutathione + NADP(+)  (cytoplasm)
   Genes: cluster_485

9. Glutathione S-transferase, EC 2.5.1.18
   glutathione + RX => HX + oxidized glutathione  (cytoplasm)
   Genes: cluster_11100 or cluster_13436 or cluster_14685 or cluster_14818 or cluster_15023 or cluster_15411 or cluster_15612 or cluster_2889 or cluster_4084 or cluster_4595 or cluster_8066

Genes: cluster_4138, cluster_7335, cluster_7860, cluster_1181, cluster_222, cluster_5584, cluster_104, cluster_348, cluster_652, cluster_14357, cluster_485, cluster_11100, cluster_13436, cluster_14685, cluster_14818, cluster_15023, cluster_15411, cluster_15612, cluster_2889, cluster_4084, cluster_4595, cluster_8066